A KEGG organism pathway
Organism: Deinococcus peraridilitoris (Prokaryotes > Bacteria > Deinococcota > Deinococcus)
Derived from the reference map by orthology, which does not show that the pathway is active here.
Only part of this genome's gene assignments is listed here.

Reaction sequence 1 (genes listed for only part of it)
1. Propanoyl-CoA => (S)-Methylmalonyl-CoA. Reaction R01859.
2. (S)-Methylmalonyl-CoA <=> (R)-Methylmalonyl-CoA. (R)-Methylmalonyl-CoA <=> (S)-Methylmalonyl-CoA (R02765, EC 5.1.99.1). Catalysed by methylmalonyl-CoA/ethylmalonyl-CoA epimerase: Deipe_0843.
3. (R)-Methylmalonyl-CoA <=> Succinyl-CoA (R00833, EC 5.4.99.2). Catalysed by methylmalonyl-CoA mutase, N-terminal domain: Deipe_3377; methylmalonyl-CoA mutase, C-terminal domain: Deipe_0323.

Further reactions
  [Dihydrolipoyllysine-residue (2-methylpropanoyl)transferase] S-(3-methylbutanoyl)dihydrolipoyllysine => 3-Methylbutanoyl-CoA + Enzyme N6-(dihydrolipoyl)lysine. 3-Methylbutanoyl-CoA + Enzyme N6-(dihydrolipoyl)lysine <=> CoA + [Dihydrolipoyllysine-residue (2-methylpropanoyl)transferase] S-(3-methylbutanoyl)dihydrolipoyllysine (R04097, EC 2.3.1.168). Catalysed by 2-oxoisovalerate dehydrogenase E2 component (dihydrolipoyl transacylase): Deipe_1178.
  Enzyme N6-(dihydrolipoyl)lysine => Enzyme N6-(lipoyl)lysine. Enzyme N6-(dihydrolipoyl)lysine + NAD+ <=> Enzyme N6-(lipoyl)lysine + NADH + H+ (R07618, EC 1.8.1.4). Catalysed by dihydrolipoyl dehydrogenase: Deipe_0915, Deipe_1175.
  [Dihydrolipoyllysine-residue (2-methylpropanoyl)transferase] S-(2-methylbutanoyl)dihydrolipoyllysine => (S)-2-Methylbutanoyl-CoA + Enzyme N6-(dihydrolipoyl)lysine. (S)-2-Methylbutanoyl-CoA + Enzyme N6-(dihydrolipoyl)lysine <=> CoA + [Dihydrolipoyllysine-residue (2-methylpropanoyl)transferase] S-(2-methylbutanoyl)dihydrolipoyllysine (R03174, EC 2.3.1.168). Catalysed by 2-oxoisovalerate dehydrogenase E2 component (dihydrolipoyl transacylase): Deipe_1178.
  2-Methylacetoacetyl-CoA => Propanoyl-CoA + Acetyl-CoA. Propanoyl-CoA + Acetyl-CoA <=> CoA + 2-Methylacetoacetyl-CoA (R00927, EC 2.3.1.16). Catalysed by acetyl-CoA acyltransferase: Deipe_3798.
  Acetyl-CoA <=> Acetoacetyl-CoA. 2 Acetyl-CoA <=> CoA + Acetoacetyl-CoA (R00238, EC 2.3.1.16, 2.3.1.9). Catalysed by acetyl-CoA C-acetyltransferase: Deipe_0179, Deipe_1203; acetyl-CoA acyltransferase: Deipe_3798.
  [Dihydrolipoyllysine-residue (2-methylpropanoyl)transferase] S-(2-methylpropanoyl)dihydrolipoyllysine => 2-Methylpropanoyl-CoA + Enzyme N6-(dihydrolipoyl)lysine. 2-Methylpropanoyl-CoA + Enzyme N6-(dihydrolipoyl)lysine <=> CoA + [Dihydrolipoyllysine-residue (2-methylpropanoyl)transferase] S-(2-methylpropanoyl)dihydrolipoyllysine (R02662, EC 2.3.1.168). Catalysed by 2-oxoisovalerate dehydrogenase E2 component (dihydrolipoyl transacylase): Deipe_1178.

Name of this pathway: Valine, leucine and isoleucine degradation - Deinococcus peraridilitoris
KEGG pathway dpd00280
Class: Metabolism > Amino acid metabolism
